Pathway: Homologous recombination - Enterobacter cancerogenus
KEGG pathway ecan03440
Organism: Enterobacter cancerogenus (Prokaryotes > Bacteria > Enterobacteria > Enterobacter)
Projected from a reference pathway through KEGG orthologs, so not all of it need apply to this organism.
Class: Genetic Information Processing > Replication and repair

[Genes]
* CWI88_04125: single-stranded-DNA-specific exonuclease RecJ [K07462; EC 3.1.-.-]
* CWI88_01535: single-stranded DNA-binding protein SSB1 [K03111]
* CWI88_09885: single-stranded DNA-binding protein [K03111]
* CWI88_00015: DNA replication and repair protein RecF [K03629]
* CWI88_05715: DNA repair protein RecO [K03584]
* CWI88_17040: recombination protein RecR [K06187]
* recA (CWI88_04915): recombinase RecA [K03553]
* CWI88_22575: DNA polymerase I [K02335; EC 2.7.7.7]
* CWI88_09085: Holliday junction branch migration protein RuvA [K03550]
* CWI88_09090: Holliday junction branch migration DNA helicase RuvB [K03551; EC 5.6.2.4]
* CWI88_09080: crossover junction endodeoxyribonuclease RuvC [K01159; EC 3.1.21.10]
* CWI88_00560: DNA helicase RecG [K03655; EC 5.6.2.4]
* CWI88_04410: exodeoxyribonuclease V subunit beta [K03582; EC 3.1.11.5]
* CWI88_04400: exodeoxyribonuclease V subunit gamma [K03583; EC 3.1.11.5]
* CWI88_04415: exodeoxyribonuclease V subunit alpha [K03581; EC 3.1.11.5]
* CWI88_18010: DNA polymerase III subunit alpha [K02337; EC 2.7.7.7]
* CWI88_00010: DNA polymerase III subunit beta [K02338; EC 2.7.7.7]
* CWI88_17050: DNA polymerase III subunit gamma/tau [K02343; EC 2.7.7.7]
* CWI88_16145: DNA polymerase III subunit delta [K02340; EC 2.7.7.7]
* holB (CWI88_13855): DNA polymerase III subunit delta' [K02341; EC 2.7.7.7]
* CWI88_17850: DNA polymerase III subunit epsilon [K02342; EC 2.7.7.7]
* CWI88_09170: DNA polymerase III subunit theta [K02345; EC 2.7.7.7]
* CWI88_02370: DNA polymerase III subunit chi [K02339; EC 2.7.7.7]
* CWI88_19125: DNA polymerase III subunit psi [K02344; EC 2.7.7.7]
* CWI88_22185: primosomal protein N' [K04066; EC 5.6.2.4]
* CWI88_20045: primosomal replication protein N [K02686]
* CWI88_17070: primosomal replication protein N'' [K04067]
* CWI88_19210: primosomal protein DnaT [K02317]
